Organism: Arabidopsis thaliana
Source: MapMan bin assignment (Mercator4 X4, Ensembl Plants 39)

Genes assigned to this bin (4):
- AT1G06030 (pfkB-like carbohydrate kinase family protein)
- AT2G31390 (pfkB-like carbohydrate kinase family protein)
- AT4G10260 (pfkB-like carbohydrate kinase family protein)
- AT5G51830 (pfkB-like carbohydrate kinase family protein)

MapMan bin: Carbohydrate metabolism > sucrose metabolism > degradation > fructose kinase
Identifier: 3.1.4.4
Parent bin: Carbohydrate metabolism > sucrose metabolism > degradation
